Lipopolysaccharide biosynthesis in Chlamydia poikilotherma

Class: Bacterial outer membrane biogenesis. Proteins placed by automatic annotation (unreviewed entries).

Member: 3-deoxy-8-phosphooctulonate synthase (EC 2.5.1.55). Genes: kdsA (C834K_0023, A0A3B0PMU8)
  D-arabinose 5-phosphate + phosphoenolpyruvate + H2O = 3-deoxy-alpha-D-manno-2-octulosonate-8-phosphate + phosphate [RHEA:14053]
